Organism: Tuber borchii. Proteins placed by automatic annotation (unreviewed entries).

Member: deoxyhypusine monooxygenase (EC 1.14.99.29). Genes: LIA1 (B9Z19DRAFT_1074046, A0A2T7A502)
  [eIF5A protein]-deoxyhypusine + AH2 + O2 = [eIF5A protein]-hypusine + A + H2O [RHEA:14101]

Pathway: eIF5A hypusination (protein modification) in Tuber borchii.
